Pathway: Chemokine signaling pathway - Trichechus manatus latirostris (Florida manatee)
KEGG pathway tmu04062
Organism: Trichechus manatus latirostris (Florida manatee) (Eukaryotes > Animals > Mammals > other Eutheria)
Derived from the reference map by orthology, which does not show that the pathway is active here.
Class: Organismal Systems > Immune system

Inflammatory immune response requires the recruitment of leukocytes to the site of inflammation upon foreign insult. Chemokines are small chemoattractant peptides that provide directional cues for the cell trafficking and thus are vital for protective host response. In addition, chemokines regulate plethora of biological processes of hematopoietic cells to lead cellular activation, differentiation and survival. The chemokine signal is transduced by chemokine receptors (G-protein coupled receptors) expressed on the immune cells. After receptor activation, the alpha- and beta-gamma-subunits of G protein dissociate to activate diverse downstream pathways resulting in cellular polarization and actin reorganization. Various members of small GTPases are involved in this process. Induction of nitric oxide and production of reactive oxygen species are as well regulated by chemokine signal via calcium mobilization and diacylglycerol production.

Interactions and regulation (reference wiring, genes placed by orthology)
* Key: -> activation, -| inhibition, => induced expression, =| repressed expression, --- binding, -+- dissociation, ..> indirect effect, -/- lost interaction, ... state change.
* CXCL6 group (CXCL6, CXCL8, CXCL9, CXCL10, CXCL11, CXCL12, CXCL13, CXCL16, CXCL14, XCL1, CX3CL1, CCL1, CCL5, CCL14, CCL16, CCL17, CCL19, CCL20, CCL21, CCL22, CCL27, CCL28, 101357988 [CXCL1_2_3], 101346678 [CXCL1_2_3], 101346937 [PF4], 101358871 [CCL2], 101361964 [CCL3], 101340657 [CCL3], 101340395 [CCL3], 101353264 [CCL4], 101359398 [CCL8], 101347534 [CCL11], 101361709 [CCL15_23], 111819701 [CCL27]) -> CXCR2 group (CXCR2, CXCR1, CXCR3, CXCR4, CXCR5, CXCR6, XCR1, CX3CR1, CCR8, CCR6, CCR9, CCR4, CCR7, CCR2, CCR10, 101341365 [CCR5], 101358538 [CCR1], 101358798 [CCR3]) (binding/association)
* CXCR2 group -> JAK2/JAK3; GNAI2/GNAI3/GNAI1
* CXCR2 group is linked to 101347192 [GNAQ] (relation type not given)
* JAK2/JAK3 -> STAT1 group (STAT1, STAT2, STAT3, 101354148 [STAT5B]) (phosphorylation)
* GNAI2/GNAI3/GNAI1 -| ADCY1 group (ADCY1, ADCY2, ADCY3, ADCY4, ADCY5, ADCY6, ADCY7, ADCY8, ADCY9)
* GNAI2/GNAI3/GNAI1 -> LYN group (LYN, HCK, FGR, SRC)
* GNAI2/GNAI3/GNAI1 -+- GNB1 group (GNB1, GNB2, GNB3, GNB4, GNB5, GNG2, GNG3, GNG4, GNG5, GNG7, GNG8, GNG10, GNG11, GNG12, GNG14, GNG13, GNGT1, GNGT2)
* ADCY1 group -> PRKACB/PRKACA via 3',5'-Cyclic AMP
* GNB1 group -> PREX1; PIK3CB group (PIK3CB, PIK3CA, PIK3CD, PIK3R3, PIK3R2, PIK3R1); PLCB1 group (PLCB1, PLCB2, PLCB3, PLCB4, PLCG1, PLCG2)
* PIK3CB group -> HRAS/KRAS/NRAS; PRKCZ (indirect effect)
* PIK3CB group -> AKT1/AKT2/AKT3; PREX1 via Phosphatidylinositol-3,4,5-trisphosphate
* PIK3CB group -> ITK
* PIK3CB group -> PTK2 (phosphorylation)
* PRKCZ -> MAPK3/MAPK1
* HRAS/KRAS/NRAS -> RAF1/BRAF
* RAF1/BRAF -> MAP2K1 (phosphorylation)
* MAP2K1 -> MAPK3/MAPK1 (phosphorylation)
* PREX1 -> RAC1/RAC2/RAC3
* RAC1/RAC2/RAC3 -> PAK1 (indirect effect)
* AKT1/AKT2/AKT3 ..> CHUK/IKBKB/IKBKG (phosphorylation)
* AKT1/AKT2/AKT3 -| GSK3A/GSK3B; FOXO3 (phosphorylation)
* CHUK/IKBKB/IKBKG phosphorylates NFKBIA/NFKBIB
* NFKBIA/NFKBIB -+- NFKB1/RELA
* ITK -> VAV2/VAV1/VAV3
* VAV2/VAV1/VAV3 -> RAC1/RAC2/RAC3; RHOA
* VAV2/VAV1/VAV3 -> CDC42 (indirect effect)
* CDC42 -> PAK1; WAS; the complex of PARD3 + PRKCZ + TIAM1
* RHOA -> ROCK2
* PTK2 -> PXN (phosphorylation)
* PTK2 --- BCAR1
* BCAR1 --- CRKL/CRK
* PLCB1 group -> D-myo-Inositol 1,4,5-trisphosphate
* PLCB1 group -> PRKCB/PRKCD via Diacylglycerol
* PRKCB/PRKCD -> NCF1; PTK2B (indirect effect)
* PTK2B -> the complex of PTK2 + CRKL/CRK + BCAR1 + PXN
* LYN group -> SHC1 group (SHC1, SHC2, SHC3, SHC4); ITK
* LYN group -> PIK3CB group; the complex of DOCK2 + ELMO1; PTK2B; PTK2 (phosphorylation)
* LYN group is linked to PIK3CG/PIK3R5/101352786 [PIK3R5_6] (relation type not given)
* SHC1 group --- GRB2
* GRB2 --- SOS1/SOS2
* SOS1/SOS2 -> HRAS/KRAS/NRAS (indirect effect)
* PIK3CG/PIK3R5/101352786 [PIK3R5_6] is linked to Phosphatidylinositol-3,4,5-trisphosphate (relation type not given)
* PIK3CG/PIK3R5/101352786 [PIK3R5_6] is linked to ITK, PTK2, HRAS/KRAS/NRAS and PRKCZ (relation type not given)
* the complex of DOCK2 + ELMO1 -> RAC1/RAC2/RAC3
* PTK2B --- PXN; CRKL/CRK
* 101347192 [GNAQ] is linked to PLCB1 group (relation type not given)
* GRK1 group (GRK1, GRK7, GRK2, GRK3, GRK6, GRK4, 101350552 [GRK4_5_6]) phosphorylates CXCR2 group
* TIAM1 -> RAC1/RAC2/RAC3
* ARRB1/ARRB2 --- CXCR2 group
* Diacylglycerol -> RASGRP2 (indirect effect)
* RASGRP2 -> RAP1A/RAP1B
* RAP1A/RAP1B -> CDC42 (indirect effect)
* Calcium cation -> RASGRP2 (indirect effect)
* Calcium cation -> PRKCB/PRKCD

Genes
* 101357988: growth-regulated protein homolog gamma-like [K05505]
* 101346678: growth-regulated alpha protein-like [K05505]
* CXCL6 (101358249): C-X-C motif chemokine 6 isoform X2 [K05506]
* CXCL8 (101358515): interleukin 8 [K10030]
* CXCL9 (101353256): C-X-C motif chemokine 9 [K05416]
* CXCL10 (101352998): C-X-C motif chemokine 10 [K12671]
* CXCL11 (101352733): C-X-C motif chemokine 11 [K12672]
* CXCL12 (101347066): stromal cell-derived factor 1 [K10031]
* CXCL13 (101358081): C-X-C motif chemokine 13 [K10032]
* CXCL16 (101359713): C-X-C motif chemokine 16 [K10035]
* 101346937: platelet factor 4 [K05407]
* CXCL14 (101345654): C-X-C motif chemokine 14 [K10033]
* XCL1 (101357913): lymphotactin [K05507]
* CX3CL1 (101352858): fractalkine isoform X2 [K05508]
* CCL1 (101359659): C-C motif chemokine 1 [K05514]
* 101358871: C-C motif chemokine 2 [K14624]
* 101361964: regakine-1-like [K05408]
* 101340657: C-C motif chemokine 3-like [K05408]
* 101340395: C-C motif chemokine 3-like [K05408]
* 101353264: C-C motif chemokine 4 [K12964]
* CCL5 (101352479): C-C motif chemokine 5 [K12499]
* 101359398: C-C motif chemokine 8-like [K16596]
* 101347534: eotaxin isoform X2 [K16597]
* CCL14 (101352743): C-C motif chemokine 14 [K21092]
* 101361709: C-C motif chemokine 15 [K05511]
* CCL16 (101353007): C-C motif chemokine 16 [K21093]
* CCL17 (101360556): C-C motif chemokine 17 [K21083]
* CCL19 (101360215): C-C motif chemokine 19 [K05512]
* CCL20 (101352919): C-C motif chemokine 20 isoform X3 [K14625]
* CCL21 (101359954): C-C motif chemokine 21 [K16062]
* CCL22 (101360819): C-C motif chemokine 22 [K21095]
* 111819701: uncharacterized protein LOC111819701 [K16598]
* CCL27 (105755989): LOW QUALITY PROTEIN: C-C motif chemokine 27 [K16598]
* CCL28 (101355148): C-C motif chemokine 28 [K05513]
* CXCR2 (101342494): C-X-C chemokine receptor type 2 [K05050]
* CXCR1 (101342750): C-X-C chemokine receptor type 1 [K04175]
* CXCR3 (101354345): C-X-C chemokine receptor type 3 isoform X2 [K04188]
* CXCR4 (101349103): C-X-C chemokine receptor type 4 isoform X1 [K04189]
* CXCR5 (101348201): C-X-C chemokine receptor type 5 [K04190]
* CXCR6 (101340598): C-X-C chemokine receptor type 6 [K04191]
* XCR1 (101340865): chemokine XC receptor 1 [K04193]
* CX3CR1 (101343179): CX3C chemokine receptor 1 [K04192]
* CCR8 (101342927): C-C chemokine receptor type 8 isoform X1 [K04183]
* CCR6 (101361721): C-C chemokine receptor type 6 [K04181]
* CCR9 (101340339): C-C chemokine receptor type 9 isoform X1 [K04184]
* CCR4 (101351151): C-C chemokine receptor type 4 [K04179]
* CCR7 (101342758): C-C chemokine receptor type 7 isoform X1 [K04182]
* CCR2 (101341117): C-C chemokine receptor type 2 [K04177]
* 101341365: C-C chemokine receptor type 5 [K04180]
* 101358538: C-C chemokine receptor type 1 isoform X2 [K04176]
* 101358798: C-C chemokine receptor type 3 [K04178]
* CCR10 (101352854): C-C chemokine receptor type 10 [K04185]
* JAK2 (101354918): tyrosine-protein kinase JAK2 [K04447; EC 2.7.10.2]
* JAK3 (101345231): tyrosine-protein kinase JAK3 [K11218; EC 2.7.10.2]
* STAT1 (101357916): signal transducer and activator of transcription 1-alpha/beta [K11220]
* STAT2 (101348948): signal transducer and activator of transcription 2 [K11221]
* STAT3 (101342651): signal transducer and activator of transcription 3 isoform X3 [K04692]
* 101354148: signal transducer and activator of transcription 5B [K11224]
* GNAI2 (101341952): guanine nucleotide-binding protein G(i) subunit alpha-2 isoform X1 [K04630]
* GNAI3 (101346092): guanine nucleotide-binding protein G(k) subunit alpha [K04630]
* GNAI1 (101343271): guanine nucleotide-binding protein G(i) subunit alpha-1 [K04630]
* ADCY1 (101354868): adenylate cyclase 1 [K08041; EC 4.6.1.1]
* ADCY2 (101360334): adenylate cyclase 2 [K08042; EC 4.6.1.1]
* ADCY3 (101349290): adenylate cyclase 3 [K08043; EC 4.6.1.1]
* ADCY4 (101350438): adenylate cyclase 4 [K08044; EC 4.6.1.1]
* ADCY5 (101346041): adenylate cyclase 5 [K08045; EC 4.6.1.1]
* ADCY6 (101349243): adenylate cyclase 6 [K08046; EC 4.6.1.1]
* ADCY7 (101341715): adenylate cyclase 7 [K08047; EC 4.6.1.1]
* ADCY8 (101350704): adenylate cyclase 8 [K08048; EC 4.6.1.1]
* ADCY9 (101344705): adenylate cyclase 9 [K08049; EC 4.6.1.1]
* PRKACB (101342638): cAMP-dependent protein kinase catalytic subunit beta isoform X1 [K04345; EC 2.7.11.11]
* PRKACA (101348995): cAMP-dependent protein kinase catalytic subunit alpha [K04345; EC 2.7.11.11]
* LYN (101353037): tyrosine-protein kinase Lyn isoform X1 [K05854; EC 2.7.10.2]
* HCK (101344005): tyrosine-protein kinase HCK isoform X1 [K08893; EC 2.7.10.2]
* FGR (101361519): tyrosine-protein kinase Fgr isoform X2 [K08891; EC 2.7.10.2]
* SRC (101342555): proto-oncogene tyrosine-protein kinase Src [K05704; EC 2.7.10.2]
* SHC1 (101358105): SHC-transforming protein 1 [K06279]
* SHC2 (101359726): SHC-transforming protein 2 [K17447]
* SHC3 (101360084): SHC-transforming protein 3 [K17448]
* SHC4 (101355900): SHC-transforming protein 4 [K17449]
* GRB2 (101359012): growth factor receptor-bound protein 2 [K04364]
* SOS1 (101359592): son of sevenless [K03099]
* SOS2 (101347392): son of sevenless [K03099]
* HRAS (101342804): GTPase HRas isoform X2 [K02833]
* KRAS (101347525): GTPase KRas isoform X3 [K07827]
* NRAS (101344230): GTPase NRas isoform X1 [K07828]
* RAF1 (101357840): RAF proto-oncogene serine/threonine-protein kinase [K04366; EC 2.7.11.1]
* BRAF (101353421): B-Raf proto-oncogene serine/threonine-protein kinase [K04365; EC 2.7.11.1]
* MAP2K1 (101343332): mitogen-activated protein kinase kinase 1 [K04368; EC 2.7.12.2]
* MAPK3 (101340589): mitogen-activated protein kinase 1/3 [K04371; EC 2.7.11.24]
* MAPK1 (101358526): mitogen-activated protein kinase 1/3 [K04371; EC 2.7.11.24]
* PIK3CB (101358678): phosphatidylinositol 4,5-bisphosphate 3-kinase catalytic subunit beta isoform isoform X1 [K00922; EC 2.7.1.153]
* PIK3CA (101346849): phosphatidylinositol 4,5-bisphosphate 3-kinase catalytic subunit alpha isoform isoform X1 [K00922; EC 2.7.1.153]
* PIK3CD (101359658): phosphatidylinositol 4,5-bisphosphate 3-kinase catalytic subunit delta isoform isoform X2 [K00922; EC 2.7.1.153]
* PIK3R3 (101351035): phosphatidylinositol 3-kinase regulatory subunit gamma [K02649]
* PIK3R2 (101343804): phosphatidylinositol 3-kinase regulatory subunit beta [K02649]
* PIK3R1 (101347746): phosphatidylinositol 3-kinase regulatory subunit alpha isoform X1 [K02649]
* PIK3CG (101354532): phosphatidylinositol 4,5-bisphosphate 3-kinase catalytic subunit gamma isoform isoform X1 [K21289; EC 2.7.1.153]
* 101352786: phosphoinositide 3-kinase regulatory subunit 6 [K21290]
* PIK3R5 (101343689): phosphoinositide 3-kinase regulatory subunit 5 [K21290]
* PRKCZ (101350086): protein kinase C zeta type isoform X1 [K18952; EC 2.7.11.13]
* AKT1 (101360493): RAC serine/threonine-protein kinase [K04456; EC 2.7.11.1]
* AKT2 (101356099): RAC serine/threonine-protein kinase [K04456; EC 2.7.11.1]
* AKT3 (101350197): RAC serine/threonine-protein kinase [K04456; EC 2.7.11.1]
* FOXO3 (101354741): forkhead box protein O3 [K09408]
* CHUK (101341290): inhibitor of nuclear factor kappa-B kinase subunit alpha isoform X1 [K04467; EC 2.7.11.10]
* IKBKB (101351256): inhibitor of nuclear factor kappa-B kinase subunit beta isoform X1 [K07209; EC 2.7.11.10]
* IKBKG (101347574): NF-kappa-B essential modulator isoform X1 [K07210]
* NFKBIA (101355353): NF-kappa-B inhibitor alpha [K04734]
* NFKBIB (101357924): NF-kappa-B inhibitor beta [K02581]
* NFKB1 (101351866): nuclear factor NF-kappa-B p105 subunit isoform X1 [K02580]
* RELA (101361706): transcription factor p65 [K04735]
* BAD (101352047): Bcl-2-antagonist of cell death [K02158]
* GSK3A (101361052): glycogen synthase kinase-3 alpha [K08822; EC 2.7.11.26]
* GSK3B (101349186): glycogen synthase kinase 3 beta [K03083; EC 2.7.11.26]
* ITK (101347980): tyrosine-protein kinase ITK/TSK isoform X2 [K07363; EC 2.7.10.2]
* VAV2 (101343550): guanine nucleotide exchange factor VAV2 [K05730]
* VAV1 (101347509): proto-oncogene vav [K05730]
* VAV3 (101353271): guanine nucleotide exchange factor VAV3 isoform X2 [K05730]
* RAC1 (101356054): ras-related C3 botulinum toxin substrate 1 [K04392]
* RAC2 (101355428): Ras-related C3 botulinum toxin substrate 2 [K07860]
* RAC3 (101360313): Ras-related C3 botulinum toxin substrate 3 [K07861]
* PAK1 (101343358): serine/threonine-protein kinase PAK 1 isoform X1 [K04409; EC 2.7.11.1]
* CDC42 (101361943): cell division control protein 42 homolog isoform X1 [K04393]
* WAS (101348260): wiskott-Aldrich syndrome protein isoform X2 [K05747]
* RHOA (101356840): transforming protein RhoA [K04513]
* ROCK2 (101345959): Rho-associated protein kinase 2 [K17388; EC 2.7.11.39]
* GNB1 (101350742): guanine nucleotide-binding protein G(I)/G(S)/G(T) subunit beta-1 [K04536]
* GNB2 (101345319): guanine nucleotide-binding protein G(I)/G(S)/G(T) subunit beta-2 [K04537]
* GNB3 (101355136): guanine nucleotide-binding protein G(I)/G(S)/G(T) subunit beta-3 [K07825]
* GNB4 (101348280): guanine nucleotide-binding protein subunit beta-4 [K04538]
* GNB5 (101341327): guanine nucleotide-binding protein subunit beta-5 [K04539]
* GNG2 (101352593): guanine nucleotide-binding protein G(I)/G(S)/G(O) subunit gamma-2 isoform X1 [K07826]
* GNG3 (101342107): guanine nucleotide-binding protein G(I)/G(S)/G(O) subunit gamma-3 [K04540]
* GNG4 (101357541): guanine nucleotide-binding protein G(I)/G(S)/G(O) subunit gamma-4 [K04541]
* GNG5 (101345326): guanine nucleotide-binding protein G(I)/G(S)/G(O) subunit gamma-5 [K04542]
* GNG7 (101347845): guanine nucleotide-binding protein G(I)/G(S)/G(O) subunit gamma-7 isoform X2 [K04543]
* GNG8 (111821467): guanine nucleotide-binding protein G(I)/G(S)/G(O) subunit gamma-8 [K04544]
* GNG10 (111819711): guanine nucleotide-binding protein G(I)/G(S)/G(O) subunit gamma-10 [K04545]
* GNG11 (101341777): guanine nucleotide-binding protein G(I)/G(S)/G(O) subunit gamma-11 [K04546]
* GNG12 (101351188): guanine nucleotide-binding protein G(I)/G(S)/G(O) subunit gamma-12 [K04347]
* GNG14 (111819060): putative guanine nucleotide-binding protein G(I)/G(S)/G(O) subunit gamma-14 [K04347]
* GNG13 (101351136): guanine nucleotide-binding protein G(I)/G(S)/G(O) subunit gamma-13 [K04547]
* GNGT1 (101342034): guanine nucleotide-binding protein G(T) subunit gamma-T1 [K04548]
* GNGT2 (101360148): guanine nucleotide-binding protein G(I)/G(S)/G(O) subunit gamma-T2 [K04549]
* PREX1 (101346362): phosphatidylinositol 3,4,5-trisphosphate-dependent Rac exchanger 1 protein [K12365]
* ELMO1 (101340853): engulfment and cell motility protein 1 [K12366]
* DOCK2 (101357939): dedicator of cytokinesis protein 2 isoform X1 [K12367]
* PTK2 (101351714): focal adhesion kinase 1 [K05725; EC 2.7.10.2]
* PXN (101359554): paxillin isoform X1 [K05760]
* BCAR1 (101346861): breast cancer anti-estrogen resistance protein 1 [K05726]
* CRKL (101355809): C-crk adapter molecule crk [K04438]
* CRK (101342748): C-crk adapter molecule crk [K04438]
* PTK2B (101354947): protein-tyrosine kinase 2-beta isoform X3 [K05871; EC 2.7.10.2]
* 101347192: guanine nucleotide-binding protein G(q) subunit alpha [K04634]
* PLCB1 (101352296): 1-phosphatidylinositol 4,5-bisphosphate phosphodiesterase beta-1 isoform X1 [K05858; EC 3.1.4.11]
* PLCB2 (101349967): 1-phosphatidylinositol 4,5-bisphosphate phosphodiesterase beta-2 isoform X1 [K05858; EC 3.1.4.11]
* PLCB3 (101344242): 1-phosphatidylinositol 4,5-bisphosphate phosphodiesterase beta-3 [K05858; EC 3.1.4.11]
* PLCB4 (101361375): 1-phosphatidylinositol 4,5-bisphosphate phosphodiesterase beta-4 [K05858; EC 3.1.4.11]
* PLCG1 (101359597): 1-phosphatidylinositol 4,5-bisphosphate phosphodiesterase gamma-1 isoform X2 [K01116; EC 3.1.4.11]
* PLCG2 (101346393): 1-phosphatidylinositol 4,5-bisphosphate phosphodiesterase gamma-2 isoform X1 [K05859; EC 3.1.4.11]
* RASGRP2 (101347941): RAS guanyl-releasing protein 2 [K12361]
* RAP1A (101352801): Ras-related protein Rap-1A [K04353]
* RAP1B (101348129): Ras-related protein Rap-1B [K07836]
* PARD3 (101355481): partitioning defective protein 3 [K04237]
* TIAM1 (101352570): T-lymphoma invasion and metastasis-inducing protein 1 isoform X1 [K05731]
* PRKCB (101356454): classical protein kinase C beta type [K19662; EC 2.7.11.13]
* PRKCD (101355651): novel protein kinase C delta type [K06068; EC 2.7.11.13]
* NCF1 (101343104): neutrophil cytosol factor 1 isoform X1 [K08011]
* GRK1 (101351547): rhodopsin kinase [K00909; EC 2.7.11.14]
* GRK7 (101343459): rhodopsin kinase [K00909; EC 2.7.11.14]
* GRK2 (101346329): beta-adrenergic receptor kinase 1 isoform X2 [K00910; EC 2.7.11.15]
* GRK3 (101357163): beta-adrenergic receptor kinase 2 isoform X1 [K00910; EC 2.7.11.15]
* GRK6 (101341711): G protein-coupled receptor kinase 6 isoform X5 [K08291; EC 2.7.11.16]
* 101350552: G protein-coupled receptor kinase 5 isoform X1 [K08291; EC 2.7.11.16]
* GRK4 (101361031): G protein-coupled receptor kinase 4 [K08291; EC 2.7.11.16]
* ARRB1 (101354945): beta-arrestin-1 [K04439]
* ARRB2 (101341907): beta-arrestin-2 isoform X2 [K04439]

Compounds on the reference map, across all species
Calcium cation; Diacylglycerol; 3',5'-Cyclic AMP; D-myo-Inositol 1,4,5-trisphosphate; Phosphatidylinositol-3,4,5-trisphosphate

Related pathways
* MAPK signaling pathway; Cytokine-cytokine receptor interaction; Ubiquitin mediated proteolysis; JAK-STAT signaling pathway; Leukocyte transendothelial migration; Regulation of actin cytoskeleton
